L-glutamate biosynthesis via GLT pathway in Vitis vinifera

Class: Amino-acid biosynthesis. Proteins placed by automatic annotation (unreviewed entries).

Sub-pathway: L-glutamate from 2-oxoglutarate and L-glutamine (NAD(+) route)
Step 1 of 1: glutamate synthase (NADH) (EC 1.4.1.14). Genes: VIT_16s0098g00290 (E0CVI4)
  2 L-glutamate + NAD(+) = L-glutamine + 2-oxoglutarate + NADH + H(+) [RHEA:13753]
